Organism: Fusarium pseudocircinatum. Proteins placed by automatic annotation (unreviewed entries).

Member: adenylyl-sulfate kinase (EC 2.7.1.25); sulfate adenylyltransferase (EC 2.7.7.4). Genes: MET3 (FPCIR_10116, A0A8H5KYF8)
  adenosine 5'-phosphosulfate + ATP = 3'-phosphoadenylyl sulfate + ADP + H(+) [RHEA:24152]
  sulfate + ATP + H(+) = adenosine 5'-phosphosulfate + diphosphate [RHEA:18133]

Pathway: sulfate assimilation (sulfur metabolism) in Fusarium pseudocircinatum.
